Organism: Solanum tuberosum
Source: MapMan bin assignment (PLAZA 5.0)

Genes assigned to this bin (1):
- PGSC0003DMG400012127

MapMan bin: Protein modification > lipidation > glycophosphatidylinositol (GPI) anchor addition > GPI pre-assembly > GPI N-acetylglucosamine transferase complex > component PIG-A
Identifier: 18.3.4.1.1.1
Parent bin: Protein modification > lipidation > glycophosphatidylinositol (GPI) anchor addition > GPI pre-assembly > GPI N-acetylglucosamine transferase complex
